One subsystem of EMBL GEMs Erwinia teleogrylli SCU B244, a genome-scale metabolic model of Erwinia teleogrylli SCU B244: 221 reactions and 27 genes (part 1 of 2).
The model file names no subsystems; reactions are grouped by the subsystem or pathway that their identifiers have in BiGG, VMH, KEGG or MetaCyc, so a group may be only a fragment of its pathway.

1. Acyl-(acyl carrier protein):phosphate acyltransferase (C12:0)
   Dodecanoyl-ACP (n-C12:0ACP) + H+ + Phosphate → Acyl carrier protein + Dodecanoly-phosphate (n-C12:0)  (cytosol)
   Genes: WP_000103754.1 and WP_071608986.1

2. Acyl-phosphate:glycerol-3-phosphate acyltransferase (C12:0)
   Dodecanoly-phosphate (n-C12:0) + Glycerol 3-phosphate → 1-dodecanoyl-sn-glycerol 3-phosphate + H+ + Phosphate  (cytosol)
   Genes: WP_071608822.1

3. 1-tetradecanoyl-sn-glycerol 3-phosphate O-acyltransferase (n-C12:0), EC 2.3.1.51
   1-dodecanoyl-sn-glycerol 3-phosphate + Dodecanoyl-ACP (n-C12:0ACP) → Acyl carrier protein + 1,2-didodecanoyl-sn-glycerol 3-phosphate  (cytosol)
   Genes: WP_058911025.1 or WP_058912392.1

4. CDP-diacylglycerol synthetase (n-C12:0), EC 2.7.7.41
   CTP + H+ + 1,2-didodecanoyl-sn-glycerol 3-phosphate → CDP-1,2-didodecanoylglycerol + Diphosphate  (cytosol)
   Genes: WP_058912342.1 or WP_058912391.1

5. CDP-Diacylglycerol pyrophostatase (n-C12:0), EC 3.6.1.26
   CDP-1,2-didodecanoylglycerol + H2O → CMP + 2 H+ + 1,2-didodecanoyl-sn-glycerol 3-phosphate  (cytosol)
   Genes: WP_058913677.1

6. Phosphatidate phosphatase (n-C12:0)
   H2O + 1,2-didodecanoyl-sn-glycerol 3-phosphate → 1,2-Diacyl-sn-glycerol (didodecanoyl, n-C12:0) + Phosphate  (cytosol)
   Genes: WP_058910267.1

7. Diacylglycerol kinase (n-C12:0)
   1,2-Diacyl-sn-glycerol (didodecanoyl, n-C12:0) + ATP → ADP + H+ + 1,2-didodecanoyl-sn-glycerol 3-phosphate  (cytosol)
   Genes: WP_058912423.1

8. Phosphatidylglycerol synthase (n-C12:0), EC 2.7.8.5
   CDP-1,2-didodecanoylglycerol + Glycerol 3-phosphate → CMP + H+ + Phosphatidylglycerophosphate (didodecanoyl, n-C12:0)  (cytosol)
   Genes: WP_058911173.1

9. Phosphatidylglycerol phosphate phosphatase (n-C14:0), EC 3.1.3.27
   H2O + Phosphatidylglycerophosphate (didodecanoyl, n-C12:0) → Phosphatidylglycerol (didodecanoyl, n-C12:0) + Phosphate  (cytosol)
   Genes: WP_058910267.1 or WP_058911531.1

10. Phosphatidylserine syntase (n-C12:0), EC 2.7.8.8
   CDP-1,2-didodecanoylglycerol + L-Serine → CMP + H+ + Phosphatidylserine (didodecanoyl, n-C12:0)  (cytosol)
   Genes: WP_058913183.1

11. Phosphatidylserine decarboxylase (n-C12:0), EC 4.1.1.65
   H+ + Phosphatidylserine (didodecanoyl, n-C12:0) → CO2 + Phosphatidylethanolamine (didodecanoyl, n-C12:0)  (cytosol)
   Genes: WP_058912496.1

12. Acylphosphatase (C12:0)
   Dodecanoly-phosphate (n-C12:0) + H2O → Dodecanoate (n-C12:0) + 2 H+ + Phosphate  (cytosol)
   Genes: WP_058913146.1

13. 2-acyl-glycerophospho-ethanolamine acyltransferase (n-C12:0)
   2-Acyl-sn-glycero-3-phosphoethanolamine (n-C12:0) + ATP + Dodecanoate (n-C12:0) → AMP + Phosphatidylethanolamine (didodecanoyl, n-C12:0) + Diphosphate  (cytosol)
   Genes: WP_058913750.1

14. 2-acyl-glycerophospho-glycerol acyltransferase (n-C12:0)
   2-Acyl-sn-glycero-3-phosphoglycerol (n-C12:0) + ATP + Dodecanoate (n-C12:0) → AMP + Phosphatidylglycerol (didodecanoyl, n-C12:0) + Diphosphate  (cytosol)
   Genes: WP_058913750.1

15. Acyl-(acyl carrier protein):phosphate acyltransferase (C14:0)
   H+ + Myristoyl-ACP (n-C14:0ACP) + Phosphate → Acyl carrier protein + Tetradecanoyl-phosphate (n-C14:0)  (cytosol)
   Genes: WP_000103754.1 and WP_071608986.1

16. Acyl-phosphate:glycerol-3-phosphate acyltransferase (C14:0)
   Glycerol 3-phosphate + Tetradecanoyl-phosphate (n-C14:0) → 1-tetradecanoyl-sn-glycerol 3-phosphate + H+ + Phosphate  (cytosol)
   Genes: WP_071608822.1

17. 1-tetradecanoyl-sn-glycerol 3-phosphate O-acyltransferase (n-C14:0), EC 2.3.1.51
   1-tetradecanoyl-sn-glycerol 3-phosphate + Myristoyl-ACP (n-C14:0ACP) → Acyl carrier protein + 1,2-ditetradecanoyl-sn-glycerol 3-phosphate  (cytosol)
   Genes: WP_058911025.1 or WP_058912392.1

18. CDP-diacylglycerol synthetase (n-C14:0), EC 2.7.7.41
   CTP + H+ + 1,2-ditetradecanoyl-sn-glycerol 3-phosphate → CDP-1,2-ditetradecanoylglycerol + Diphosphate  (cytosol)
   Genes: WP_058912342.1 or WP_058912391.1

19. CDP-Diacylglycerol pyrophostatase (n-C14:0), EC 3.6.1.26
   CDP-1,2-ditetradecanoylglycerol + H2O → CMP + 2 H+ + 1,2-ditetradecanoyl-sn-glycerol 3-phosphate  (cytosol)
   Genes: WP_058913677.1

20. Phosphatidate phosphatase (n-C14:0)
   H2O + 1,2-ditetradecanoyl-sn-glycerol 3-phosphate → 1,2-Diacyl-sn-glycerol (ditetradecanoyl, n-C14:0) + Phosphate  (cytosol)
   Genes: WP_058910267.1

21. Diacylglycerol kinase (n-C14:0)
   1,2-Diacyl-sn-glycerol (ditetradecanoyl, n-C14:0) + ATP → ADP + H+ + 1,2-ditetradecanoyl-sn-glycerol 3-phosphate  (cytosol)
   Genes: WP_058912423.1

22. Phosphatidylglycerol synthase (n-C14:0)
   CDP-1,2-ditetradecanoylglycerol + Glycerol 3-phosphate → CMP + H+ + Phosphatidylglycerophosphate (ditetradecanoyl, n-C14:0)  (cytosol)
   Genes: WP_058911173.1

23. Phosphatidylglycerol phosphate phosphatase (n-C14:0)
   H2O + Phosphatidylglycerophosphate (ditetradecanoyl, n-C14:0) → Phosphatidylglycerol (ditetradecanoyl, n-C14:0) + Phosphate  (cytosol)
   Genes: WP_058910267.1 or WP_058911531.1

24. Phosphatidylserine syntase (n-C14:0)
   CDP-1,2-ditetradecanoylglycerol + L-Serine → CMP + H+ + Phosphatidylserine (ditetradecanoyl, n-C14:0)  (cytosol)
   Genes: WP_058913183.1

25. Phosphatidylserine decarboxylase (n-C14:0)
   H+ + Phosphatidylserine (ditetradecanoyl, n-C14:0) → CO2 + Phosphatidylethanolamine (ditetradecanoyl, n-C14:0)  (cytosol)
   Genes: WP_058912496.1

26. Acylphosphatase (C14:0)
   H2O + Tetradecanoyl-phosphate (n-C14:0) → 2 H+ + Phosphate + Tetradecanoate (n-C14:0)  (cytosol)
   Genes: WP_058913146.1

27. 2-acyl-glycerophospho-ethanolamine acyltransferase (n-C14:0)
   2-Acyl-sn-glycero-3-phosphoethanolamine (n-C14:0) + ATP + Tetradecanoate (n-C14:0) → AMP + Phosphatidylethanolamine (ditetradecanoyl, n-C14:0) + Diphosphate  (cytosol)
   Genes: WP_058913750.1

28. 2-acyl-glycerophospho-glycerol acyltransferase (n-C14:0)
   2-Acyl-sn-glycero-3-phosphoglycerol (n-C14:0) + ATP + Tetradecanoate (n-C14:0) → AMP + Phosphatidylglycerol (ditetradecanoyl, n-C14:0) + Diphosphate  (cytosol)
   Genes: WP_058913750.1

29. Acyl-(acyl carrier protein):phosphate acyltransferase (C14:1)
   H+ + Phosphate + Cis-tetradec-7-enoyl-[acyl-carrier protein] (n-C14:1) → Acyl carrier protein + Tetradecanoyl-phosphate (n-C14:1)  (cytosol)
   Genes: WP_000103754.1 and WP_071608986.1

30. Acyl-phosphate:glycerol-3-phosphate acyltransferase (C14:1)
   Glycerol 3-phosphate + Tetradecanoyl-phosphate (n-C14:1) → 1-tetradec-7-enoyl-sn-glycerol 3-phosphate + H+ + Phosphate  (cytosol)
   Genes: WP_071608822.1

31. 1-tetradec-7-enoyl-sn-glycerol 3-phosphate O-acyltransferase (n-C14:1), EC 2.3.1.51
   1-tetradec-7-enoyl-sn-glycerol 3-phosphate + Cis-tetradec-7-enoyl-[acyl-carrier protein] (n-C14:1) → Acyl carrier protein + 1,2-ditetradec-7-enoyl-sn-glycerol 3-phosphate  (cytosol)
   Genes: WP_058911025.1

32. CDP-diacylglycerol synthetase (n-C14:1), EC 2.7.7.41
   CTP + H+ + 1,2-ditetradec-7-enoyl-sn-glycerol 3-phosphate → CDP-1,2-ditetradec-7-enoylglycerol + Diphosphate  (cytosol)
   Genes: WP_058912342.1 or WP_058912391.1

33. CDP-Diacylglycerol pyrophostatase (n-C14:1), EC 3.6.1.26
   CDP-1,2-ditetradec-7-enoylglycerol + H2O → CMP + 2 H+ + 1,2-ditetradec-7-enoyl-sn-glycerol 3-phosphate  (cytosol)
   Genes: WP_058913677.1

34. Phosphatidate phosphatase (n-C14:1)
   H2O + 1,2-ditetradec-7-enoyl-sn-glycerol 3-phosphate → 1,2-Diacyl-sn-glycerol (ditetradec-7-enoyl, n-C14:1) + Phosphate  (cytosol)
   Genes: WP_058910267.1

35. Diacylglycerol kinase (n-C14:1)
   1,2-Diacyl-sn-glycerol (ditetradec-7-enoyl, n-C14:1) + ATP → ADP + H+ + 1,2-ditetradec-7-enoyl-sn-glycerol 3-phosphate  (cytosol)
   Genes: WP_058912423.1

36. Phosphatidylglycerol synthase (n-C14:1)
   CDP-1,2-ditetradec-7-enoylglycerol + Glycerol 3-phosphate → CMP + H+ + Phosphatidylglycerophosphate (ditetradec-7-enoyl, n-C14:1)  (cytosol)
   Genes: WP_058911173.1

37. Phosphatidylglycerol phosphate phosphatase (n-C14:1)
   H2O + Phosphatidylglycerophosphate (ditetradec-7-enoyl, n-C14:1) → Phosphatidylglycerol (ditetradec-7-enoyl, n-C14:1) + Phosphate  (cytosol)
   Genes: WP_058910267.1 or WP_058911531.1

38. Phosphatidylserine syntase (n-C14:1)
   CDP-1,2-ditetradec-7-enoylglycerol + L-Serine → CMP + H+ + Phosphatidylserine (ditetradec-7-enoyl, n-C14:1)  (cytosol)
   Genes: WP_058913183.1

39. Phosphatidylserine decarboxylase (n-C14:1)
   H+ + Phosphatidylserine (ditetradec-7-enoyl, n-C14:1) → CO2 + Phosphatidylethanolamine (ditetradec-7-enoyl, n-C14:1)  (cytosol)
   Genes: WP_058912496.1

40. Acylphosphatase (C14:1)
   H2O + Tetradecanoyl-phosphate (n-C14:1) → 2 H+ + Phosphate + Tetradecenoate (n-C14:1)  (cytosol)
   Genes: WP_058913146.1

41. 2-acyl-glycerophospho-ethanolamine acyltransferase (n-C14:1)
   2-Acyl-sn-glycero-3-phosphoethanolamine (n-C14:1) + ATP + Tetradecenoate (n-C14:1) → AMP + Phosphatidylethanolamine (ditetradec-7-enoyl, n-C14:1) + Diphosphate  (cytosol)
   Genes: WP_058913750.1

42. 2-acyl-glycerophospho-glycerol acyltransferase (n-C14:1)
   2-Acyl-sn-glycero-3-phosphoglycerol (n-C14:1) + ATP + Tetradecenoate (n-C14:1) → AMP + Phosphatidylglycerol (ditetradec-7-enoyl, n-C14:1) + Diphosphate  (cytosol)
   Genes: WP_058913750.1

43. Acyl-(acyl carrier protein):phosphate acyltransferase (C16:0)
   H+ + Palmitoyl-ACP (n-C16:0ACP) + Phosphate → Acyl carrier protein + Hexadecanoyl-phosphate (n-C16:0)  (cytosol)
   Genes: WP_000103754.1 and WP_071608986.1

44. Acyl-phosphate:glycerol-3-phosphate acyltransferase (C16:0)
   Glycerol 3-phosphate + Hexadecanoyl-phosphate (n-C16:0) → 1-hexadecanoyl-sn-glycerol 3-phosphate + H+ + Phosphate  (cytosol)
   Genes: WP_071608822.1

45. 1-hexadecanoyl-sn-glycerol 3-phosphate O-acyltransferase (n-C16:0), EC 2.3.1.51
   1-hexadecanoyl-sn-glycerol 3-phosphate + Palmitoyl-ACP (n-C16:0ACP) → Acyl carrier protein + 1,2-dihexadecanoyl-sn-glycerol 3-phosphate  (cytosol)
   Genes: WP_058911025.1 or WP_058912392.1

46. CDP-diacylglycerol synthetase (n-C16:0), EC 2.7.7.41
   CTP + H+ + 1,2-dihexadecanoyl-sn-glycerol 3-phosphate → CDP-1,2-dihexadecanoylglycerol + Diphosphate  (cytosol)
   Genes: WP_058912342.1 or WP_058912391.1

47. CDP-Diacylglycerol pyrophostatase (n-C16:0), EC 3.6.1.26
   CDP-1,2-dihexadecanoylglycerol + H2O → CMP + 2 H+ + 1,2-dihexadecanoyl-sn-glycerol 3-phosphate  (cytosol)
   Genes: WP_058913677.1

48. Phosphatidate phosphatase (n-C16:0), EC 3.1.3.4
   H2O + 1,2-dihexadecanoyl-sn-glycerol 3-phosphate → 1,2-Diacyl-sn-glycerol (dihexadecanoyl, n-C16:0) + Phosphate  (cytosol)
   Genes: WP_058910267.1

49. Diacylglycerol kinase (n-C16:0), EC 2.7.1.107
   1,2-Diacyl-sn-glycerol (dihexadecanoyl, n-C16:0) + ATP → ADP + H+ + 1,2-dihexadecanoyl-sn-glycerol 3-phosphate  (cytosol)
   Genes: WP_058912423.1

50. Phosphatidylglycerol synthase (n-C16:0), EC 2.7.8.5
   CDP-1,2-dihexadecanoylglycerol + Glycerol 3-phosphate → CMP + H+ + Phosphatidylglycerophosphate (dihexadecanoyl, n-C16:0)  (cytosol)
   Genes: WP_058911173.1

51. Phosphatidylglycerol phosphate phosphatase (n-C16:0), EC 3.1.3.27
   H2O + Phosphatidylglycerophosphate (dihexadecanoyl, n-C16:0) → Phosphatidylglycerol (dihexadecanoyl, n-C16:0) + Phosphate  (cytosol)
   Genes: WP_058910267.1 or WP_058911531.1

52. Phosphatidylserine syntase (n-C16:0), EC 2.7.8.8
   CDP-1,2-dihexadecanoylglycerol + L-Serine → CMP + H+ + Phosphatidylserine (dihexadecanoyl, n-C16:0)  (cytosol)
   Genes: WP_058913183.1

53. Phosphatidylserine decarboxylase (n-C16:0), EC 4.1.1.65
   H+ + Phosphatidylserine (dihexadecanoyl, n-C16:0) → CO2 + Phosphatidylethanolamine (dihexadecanoyl, n-C16:0)  (cytosol)
   Genes: WP_058912496.1

54. Acylphosphatase (C16:0)
   H2O + Hexadecanoyl-phosphate (n-C16:0) → 2 H+ + Hexadecanoate (n-C16:0) + Phosphate  (cytosol)
   Genes: WP_058913146.1

55. 2-acyl-glycerophospho-ethanolamine acyltransferase (n-C16:0), EC 2.3.1.40
   2-Acyl-sn-glycero-3-phosphoethanolamine (n-C16:0) + ATP + Hexadecanoate (n-C16:0) → AMP + Phosphatidylethanolamine (dihexadecanoyl, n-C16:0) + Diphosphate  (cytosol)
   Genes: WP_058913750.1

56. 2-acyl-glycerophospho-glycerol acyltransferase (n-C16:0)
   2-Acyl-sn-glycero-3-phosphoglycerol (n-C16:0) + ATP + Hexadecanoate (n-C16:0) → AMP + Phosphatidylglycerol (dihexadecanoyl, n-C16:0) + Diphosphate  (cytosol)
   Genes: WP_058913750.1

57. Acyl-(acyl carrier protein):phosphate acyltransferase (C16:1)
   H+ + Cis-hexadec-9-enoyl-[acyl-carrier protein] (n-C16:1) + Phosphate → Acyl carrier protein + Hexadecanoyl-phosphate (n-C16:1)  (cytosol)
   Genes: WP_000103754.1 and WP_071608986.1

58. Acyl-phosphate:glycerol-3-phosphate acyltransferase (C16:1)
   Glycerol 3-phosphate + Hexadecanoyl-phosphate (n-C16:1) → 1-hexadec-9-enoyl-sn-glycerol 3-phosphate + H+ + Phosphate  (cytosol)
   Genes: WP_071608822.1

59. 1-hexadec-7-enoyl-sn-glycerol 3-phosphate O-acyltransferase (n-C16:1), EC 2.3.1.51
   1-hexadec-9-enoyl-sn-glycerol 3-phosphate + Cis-hexadec-9-enoyl-[acyl-carrier protein] (n-C16:1) → Acyl carrier protein + 1,2-dihexadec-9-enoyl-sn-glycerol 3-phosphate  (cytosol)
   Genes: WP_058911025.1 or WP_058912392.1

60. CDP-diacylglycerol synthetase (n-C16:1), EC 2.7.7.41
   CTP + H+ + 1,2-dihexadec-9-enoyl-sn-glycerol 3-phosphate → CDP-1,2-dihexadec-9-enoylglycerol + Diphosphate  (cytosol)
   Genes: WP_058912342.1 or WP_058912391.1

61. CDP-Diacylglycerol pyrophostatase (n-C16:1), EC 3.6.1.26
   CDP-1,2-dihexadec-9-enoylglycerol + H2O → CMP + 2 H+ + 1,2-dihexadec-9-enoyl-sn-glycerol 3-phosphate  (cytosol)
   Genes: WP_058913677.1

62. Phosphatidate phosphatase (n-C16:1)
   H2O + 1,2-dihexadec-9-enoyl-sn-glycerol 3-phosphate → 1,2-Diacyl-sn-glycerol (dihexadec-9-enoyl, n-C16:1) + Phosphate  (cytosol)
   Genes: WP_058910267.1

63. Diacylglycerol kinase (n-C16:1)
   1,2-Diacyl-sn-glycerol (dihexadec-9-enoyl, n-C16:1) + ATP → ADP + H+ + 1,2-dihexadec-9-enoyl-sn-glycerol 3-phosphate  (cytosol)
   Genes: WP_058912423.1

64. Phosphatidylglycerol synthase (n-C16:1), EC 2.7.8.5
   CDP-1,2-dihexadec-9-enoylglycerol + Glycerol 3-phosphate → CMP + H+ + Phosphatidylglycerophosphate (dihexadec-9-enoyl, n-C16:1)  (cytosol)
   Genes: WP_058911173.1

65. Phosphatidylglycerol phosphate phosphatase (n-C16:1), EC 3.1.3.27
   H2O + Phosphatidylglycerophosphate (dihexadec-9-enoyl, n-C16:1) → Phosphatidylglycerol (dihexadec-9-enoyl, n-C16:1) + Phosphate  (cytosol)
   Genes: WP_058910267.1 or WP_058911531.1

66. Phosphatidylserine syntase (n-C16:1), EC 2.7.8.8
   CDP-1,2-dihexadec-9-enoylglycerol + L-Serine → CMP + H+ + Phosphatidylserine (dihexadec-9-enoyl, n-C16:1)  (cytosol)
   Genes: WP_058913183.1

67. Phosphatidylserine decarboxylase (n-C16:1), EC 4.1.1.65
   H+ + Phosphatidylserine (dihexadec-9-enoyl, n-C16:1) → CO2 + Phosphatidylethanolamine (dihexadec-9enoyl, n-C16:1)  (cytosol)
   Genes: WP_058912496.1

68. Acylphosphatase (C16:1)
   H2O + Hexadecanoyl-phosphate (n-C16:1) → 2 H+ + Hexadecenoate (n-C16:1) + Phosphate  (cytosol)
   Genes: WP_058913146.1

69. 2-acyl-glycerophospho-ethanolamine acyltransferase (n-C16:1)
   2-Acyl-sn-glycero-3-phosphoethanolamine (n-C16:1) + ATP + Hexadecenoate (n-C16:1) → AMP + Phosphatidylethanolamine (dihexadec-9enoyl, n-C16:1) + Diphosphate  (cytosol)
   Genes: WP_058913750.1

70. 2-acyl-glycerophospho-glycerol acyltransferase (n-C16:1)
   2-Acyl-sn-glycero-3-phosphoglycerol (n-C16:1) + ATP + Hexadecenoate (n-C16:1) → AMP + Phosphatidylglycerol (dihexadec-9-enoyl, n-C16:1) + Diphosphate  (cytosol)
   Genes: WP_058913750.1

71. Acyl-(acyl carrier protein):phosphate acyltransferase (C18:0)
   H+ + Octadecanoyl-ACP (n-C18:0ACP) + Phosphate → Acyl carrier protein + Octadecanoyl-phosphate (n-C18:0)  (cytosol)
   Genes: WP_000103754.1 and WP_071608986.1

72. Acyl-phosphate:glycerol-3-phosphate acyltransferase (C18:0)
   Glycerol 3-phosphate + Octadecanoyl-phosphate (n-C18:0) → 1-octadecanoyl-sn-glycerol 3-phosphate + H+ + Phosphate  (cytosol)
   Genes: WP_071608822.1

73. 1-octadecanoyl-sn-glycerol 3-phosphate O-acyltransferase (n-C18:0), EC 2.3.1.51
   1-octadecanoyl-sn-glycerol 3-phosphate + Octadecanoyl-ACP (n-C18:0ACP) → Acyl carrier protein + 1,2-dioctadecanoyl-sn-glycerol 3-phosphate  (cytosol)
   Genes: WP_058911025.1 or WP_058912392.1

74. CDP-diacylglycerol synthetase (n-C18:0), EC 2.7.7.41
   CTP + H+ + 1,2-dioctadecanoyl-sn-glycerol 3-phosphate → CDP-1,2-dioctadecanoylglycerol + Diphosphate  (cytosol)
   Genes: WP_058912342.1 or WP_058912391.1

75. CDP-Diacylglycerol pyrophostatase (n-C18:0), EC 3.6.1.26
   CDP-1,2-dioctadecanoylglycerol + H2O → CMP + 2 H+ + 1,2-dioctadecanoyl-sn-glycerol 3-phosphate  (cytosol)
   Genes: WP_058913677.1

76. Phosphatidate phosphatase (n-C18:0)
   H2O + 1,2-dioctadecanoyl-sn-glycerol 3-phosphate → 1,2-Diacyl-sn-glycerol (dioctadecanoyl, n-C18:0) + Phosphate  (cytosol)
   Genes: WP_058910267.1

77. Diacylglycerol kinase (n-C18:0)
   1,2-Diacyl-sn-glycerol (dioctadecanoyl, n-C18:0) + ATP → ADP + H+ + 1,2-dioctadecanoyl-sn-glycerol 3-phosphate  (cytosol)
   Genes: WP_058912423.1

78. Phosphatidylglycerol synthase (n-C18:0), EC 2.7.8.5
   CDP-1,2-dioctadecanoylglycerol + Glycerol 3-phosphate → CMP + H+ + Phosphatidylglycerophosphate (dioctadecanoyl, n-C18:0)  (cytosol)
   Genes: WP_058911173.1

79. Phosphatidylglycerol phosphate phosphatase (n-C18:0), EC 3.1.3.27
   H2O + Phosphatidylglycerophosphate (dioctadecanoyl, n-C18:0) → Phosphatidylglycerol (dioctadecanoyl, n-C18:0) + Phosphate  (cytosol)
   Genes: WP_058910267.1 or WP_058911531.1

80. Phosphatidylserine syntase (n-C18:0), EC 2.7.8.8
   CDP-1,2-dioctadecanoylglycerol + L-Serine → CMP + H+ + Phosphatidylserine (dioctadecanoyl, n-C18:0)  (cytosol)
   Genes: WP_058913183.1

81. Phosphatidylserine decarboxylase (n-C18:0), EC 4.1.1.65
   H+ + Phosphatidylserine (dioctadecanoyl, n-C18:0) → CO2 + Phosphatidylethanolamine (dioctadecanoyl, n-C18:0)  (cytosol)
   Genes: WP_058912496.1

82. Acylphosphatase (C18:0)
   H2O + Octadecanoyl-phosphate (n-C18:0) → 2 H+ + Octadecanoate (n-C18:0) + Phosphate  (cytosol)
   Genes: WP_058913146.1

83. 2-acyl-glycerophospho-ethanolamine acyltransferase (n-C18:0), EC 2.3.1.40
   2-Acyl-sn-glycero-3-phosphoethanolamine (n-C18:0) + ATP + Octadecanoate (n-C18:0) → AMP + Phosphatidylethanolamine (dioctadecanoyl, n-C18:0) + Diphosphate  (cytosol)
   Genes: WP_058913750.1

84. 2-acyl-glycerophospho-glycerol acyltransferase (n-C18:0)
   2-Acyl-sn-glycero-3-phosphoglycerol (n-C18:0) + ATP + Octadecanoate (n-C18:0) → AMP + Phosphatidylglycerol (dioctadecanoyl, n-C18:0) + Diphosphate  (cytosol)
   Genes: WP_058913750.1

85. Acyl-(acyl carrier protein):phosphate acyltransferase (C18:1)
   H+ + Cis-octadec-11-enoyl-[acyl-carrier protein] (n-C18:1) + Phosphate → Acyl carrier protein + Octadecanoyl-phosphate (n-C18:1)  (cytosol)
   Genes: WP_000103754.1 and WP_071608986.1

86. Acyl-phosphate:glycerol-3-phosphate acyltransferase (C18:1)
   Glycerol 3-phosphate + Octadecanoyl-phosphate (n-C18:1) → 1-octadec-11-enoyl-sn-glycerol 3-phosphate + H+ + Phosphate  (cytosol)
   Genes: WP_071608822.1

87. 1-octadec-7-enoyl-sn-glycerol 3-phosphate O-acyltransferase (n-C18:1), EC 2.3.1.51
   1-octadec-11-enoyl-sn-glycerol 3-phosphate + Cis-octadec-11-enoyl-[acyl-carrier protein] (n-C18:1) → Acyl carrier protein + 1,2-dioctadec-11-enoyl-sn-glycerol 3-phosphate  (cytosol)
   Genes: WP_058911025.1 or WP_058912392.1

88. CDP-diacylglycerol synthetase (n-C18:1), EC 2.7.7.41
   CTP + H+ + 1,2-dioctadec-11-enoyl-sn-glycerol 3-phosphate → CDP-1,2-dioctadec-11-enoylglycerol + Diphosphate  (cytosol)
   Genes: WP_058912342.1 or WP_058912391.1

89. CDP-Diacylglycerol pyrophostatase (n-C18:1), EC 3.6.1.26
   CDP-1,2-dioctadec-11-enoylglycerol + H2O → CMP + 2 H+ + 1,2-dioctadec-11-enoyl-sn-glycerol 3-phosphate  (cytosol)
   Genes: WP_058913677.1

90. Phosphatidate phosphatase (n-C18:1)
   H2O + 1,2-dioctadec-11-enoyl-sn-glycerol 3-phosphate → 1,2-Diacyl-sn-glycerol (dioctadec-11-enoyl, n-C18:1) + Phosphate  (cytosol)
   Genes: WP_058910267.1

91. Diacylglycerol kinase (n-C18:1)
   1,2-Diacyl-sn-glycerol (dioctadec-11-enoyl, n-C18:1) + ATP → ADP + H+ + 1,2-dioctadec-11-enoyl-sn-glycerol 3-phosphate  (cytosol)
   Genes: WP_058912423.1

92. Phosphatidylglycerol synthase (n-C18:1), EC 2.7.8.5
   CDP-1,2-dioctadec-11-enoylglycerol + Glycerol 3-phosphate → CMP + H+ + Phosphatidylglycerophosphate (dioctadec-11-enoyl, n-C18:1)  (cytosol)
   Genes: WP_058911173.1

93. Phosphatidylglycerol phosphate phosphatase (n-C18:1), EC 3.1.3.27
   H2O + Phosphatidylglycerophosphate (dioctadec-11-enoyl, n-C18:1) → Phosphatidylglycerol (dioctadec-11-enoyl, n-C18:1) + Phosphate  (cytosol)
   Genes: WP_058910267.1 or WP_058911531.1

94. Phosphatidylserine syntase (n-C18:1), EC 2.7.8.8
   CDP-1,2-dioctadec-11-enoylglycerol + L-Serine → CMP + H+ + Phosphatidylserine (dioctadec-11-enoyl, n-C18:1)  (cytosol)
   Genes: WP_058913183.1

95. Phosphatidylserine decarboxylase (n-C18:1), EC 4.1.1.65
   H+ + Phosphatidylserine (dioctadec-11-enoyl, n-C18:1) → CO2 + Phosphatidylethanolamine (dioctadec-11-enoyl, n-C18:1)  (cytosol)
   Genes: WP_058912496.1

96. Acylphosphatase (C18:1)
   H2O + Octadecanoyl-phosphate (n-C18:1) → 2 H+ + Octadecenoate (n-C18:1) + Phosphate  (cytosol)
   Genes: WP_058913146.1

97. 2-acyl-glycerophospho-ethanolamine acyltransferase (n-C18:1)
   2-Acyl-sn-glycero-3-phosphoethanolamine (n-C18:1) + ATP + Octadecenoate (n-C18:1) → AMP + Phosphatidylethanolamine (dioctadec-11-enoyl, n-C18:1) + Diphosphate  (cytosol)
   Genes: WP_058913750.1

98. 2-acyl-glycerophospho-glycerol acyltransferase (n-C18:1)
   2-Acyl-sn-glycero-3-phosphoglycerol (n-C18:1) + ATP + Octadecenoate (n-C18:1) → AMP + Phosphatidylglycerol (dioctadec-11-enoyl, n-C18:1) + Diphosphate  (cytosol)
   Genes: WP_058913750.1

99. Aldose reductase (acetol)
   Acetol + H+ + NADH → (R)-Propane-1,2-diol + NAD+  (cytosol)
   Genes: WP_058913659.1

100. Glycerophosphodiester phosphodiesterase (Glycerophosphocholine), EC 3.1.4.46
   Sn-Glycero-3-phosphocholine + H2O → Choline + Glycerol 3-phosphate + H+  (cytosol)
   Genes: WP_058910415.1

101. Glycerol-3-phosphate acyltransferase (C12:0), EC 2.3.1.15
   Dodecanoyl-ACP (n-C12:0ACP) + Glycerol 3-phosphate → 1-dodecanoyl-sn-glycerol 3-phosphate + Acyl carrier protein  (cytosol)
   Genes: WP_058912422.1 or (WP_000103754.1 and WP_058912422.1)

102. Glycerol-3-phosphate acyltransferase (C14:0), EC 2.3.1.15
   Glycerol 3-phosphate + Myristoyl-ACP (n-C14:0ACP) → 1-tetradecanoyl-sn-glycerol 3-phosphate + Acyl carrier protein  (cytosol)
   Genes: WP_058912422.1 or (WP_000103754.1 and WP_058912422.1)

103. Glycerol-3-phosphate acyltransferase (C14:1), EC 2.3.1.15
   Glycerol 3-phosphate + Cis-tetradec-7-enoyl-[acyl-carrier protein] (n-C14:1) → 1-tetradec-7-enoyl-sn-glycerol 3-phosphate + Acyl carrier protein  (cytosol)
   Genes: WP_058912422.1 or (WP_000103754.1 and WP_058912422.1)

104. Glycerol-3-phosphate acyltransferase (C16:0), EC 2.3.1.15
   Glycerol 3-phosphate + Palmitoyl-ACP (n-C16:0ACP) → 1-hexadecanoyl-sn-glycerol 3-phosphate + Acyl carrier protein  (cytosol)
   Genes: WP_058912422.1 or (WP_000103754.1 and WP_058912422.1)

105. Glycerol-3-phosphate acyltransferase (C16:1), EC 2.3.1.15
   Glycerol 3-phosphate + Cis-hexadec-9-enoyl-[acyl-carrier protein] (n-C16:1) → 1-hexadec-9-enoyl-sn-glycerol 3-phosphate + Acyl carrier protein  (cytosol)
   Genes: WP_058912422.1 or (WP_000103754.1 and WP_058912422.1)

106. Glycerol-3-phosphate acyltransferase (C18:0), EC 2.3.1.15
   Glycerol 3-phosphate + Octadecanoyl-ACP (n-C18:0ACP) → 1-octadecanoyl-sn-glycerol 3-phosphate + Acyl carrier protein  (cytosol)
   Genes: WP_058912422.1 or (WP_000103754.1 and WP_058912422.1)

107. Glycerol-3-phosphate acyltransferase (C18:1), EC 2.3.1.15
   Glycerol 3-phosphate + Cis-octadec-11-enoyl-[acyl-carrier protein] (n-C18:1) → 1-octadec-11-enoyl-sn-glycerol 3-phosphate + Acyl carrier protein  (cytosol)
   Genes: WP_058912422.1 or (WP_000103754.1 and WP_058912422.1)

108. Glycerol-3-phosphate dehydrogenase (NAD), EC 1.1.1.94
   Glycerol 3-phosphate + NAD+ ⇌ Dihydroxyacetone phosphate + H+ + NADH  (cytosol)
   Genes: WP_058909858.1

109. Glycerol-3-phosphate dehydrogenase (NADP), EC 1.1.1.94
   Dihydroxyacetone phosphate + H+ + NADPH → Glycerol 3-phosphate + NADP+  (cytosol)
   Genes: WP_058913687.1

110. Glycerophosphodiester phosphodiesterase (Glycerophosphoserine), EC 3.1.4.46
   Glycerophosphoserine + H2O → Glycerol 3-phosphate + H+ + L-Serine  (cytosol)
   Genes: WP_058910415.1

111. Glycerophosphodiester phosphodiesterase (Glycerophosphoinositol), EC 3.1.4.44
   Sn-Glycero-3-phospho-1-inositol + H2O → Glycerol 3-phosphate + H+ + Myo-Inositol  (cytosol)
   Genes: WP_058910415.1

112. Lysophospholipase L2 (2-acylglycerophosphotidate, n-C12:0), EC 3.1.1.5
   2-dodecanoyl-sn-glycerol 3-phosphate + H2O → Dodecanoate (n-C12:0) + Glycerol 3-phosphate + 2 H+  (cytosol)
   Genes: WP_058911804.1

113. Lysophospholipase L2 (2-acylglycerophosphotidate, n-C14:0), EC 3.1.1.5
   2-tetradecanoyl-sn-glycerol 3-phosphate + H2O → Glycerol 3-phosphate + 2 H+ + Tetradecanoate (n-C14:0)  (cytosol)
   Genes: WP_058911804.1

114. Lysophospholipase L2 (2-acylglycerophosphotidate, n-C14:1), EC 3.1.1.5
   2-tetradec-7-enoyl-sn-glycerol 3-phosphate + H2O → Glycerol 3-phosphate + 2 H+ + Tetradecenoate (n-C14:1)  (cytosol)
   Genes: WP_058911804.1

Subsystem: Glycerophospholipid metabolism